Organism: Oryza sativa Japonica Group
Source: MapMan bin assignment (MapMan store resource 541)

Genes assigned to this bin (3):
- LOC4328210 (structural maintenance of chromosomes protein 3)
- LOC9269307 (structural maintenance of chromosomes protein 3)
- LOC_Os02g04050

MapMan bin: Cell division > cell cycle organisation > sister chromatid separation > cohesin regulator complex > component SMC3/TTN7
Identifier: 13.2.5.1.2
Parent bin: Cell division > cell cycle organisation > sister chromatid separation > cohesin regulator complex
